Organism: Rattus norvegicus (translated from human by orthology)
Evidence: text mining, prediction, high-throughput screens or automatic expansion of pathway diagrams; not curated as such by hand

Text-mined or predicted regulation:
- Transcription factors without a cited paper, each regulates transcription of [this gene product]: A0A8I5ZMQ8, Esr1, Fos, Foxa1, Gata2, Spi1 [PAZAR, DoRothEA confidence D]; Hnf4a [ARACNe-GTEx, PAZAR, DoRothEA confidence D]

Target: LOC102554637
Identifier: A0A8I5Y5M6